Lanosterol biosynthesis in Sesamum indicum

Class: Terpene metabolism. Proteins placed by automatic annotation (unreviewed entries).

Sub-pathway: lanosterol from farnesyl diphosphate
Step 1 of 3: squalene synthase (EC 2.5.1.21). Genes: LOC105169693 (A0A6I9TRW8)
  2 (2E,6E)-farnesyl diphosphate + NADH + H(+) = squalene + 2 diphosphate + NAD(+) [RHEA:32299]
  2 (2E,6E)-farnesyl diphosphate + NADPH + H(+) = squalene + 2 diphosphate + NADP(+) [RHEA:32295]
Step 2 of 3: squalene monooxygenase (EC 1.14.14.17). Genes: LOC105159079 (A0A6I9SXL2), LOC105162196 (A0A6I9T8D6), LOC105169793 (A0A6I9U487), LOC105172646 (A0A6I9U4E3)
  squalene + reduced [NADPH--hemoprotein reductase] + O2 = (S)-2,3-epoxysqualene + oxidized [NADPH--hemoprotein reductase] + H2O + H(+) [RHEA:25282]
